Organism: Avicennia marina
Source: MapMan bin assignment (PLAZA 5.0)

Genes assigned to this bin (1):
- MSTRG.10902

MapMan bin: Secondary metabolism > terpenoids > carotenoid biosynthesis > carotenes > phytoene desaturase (PDS)
Identifier: 9.1.6.1.2
Parent bin: Secondary metabolism > terpenoids > carotenoid biosynthesis > carotenes
